Tetrahydrofolate biosynthesis in Vibrio viridaestus

Class: Cofactor biosynthesis. Proteins placed by automatic annotation (unreviewed entries).

Sub-pathway: 2-amino-4-hydroxy-6-hydroxymethyl-7,8-dihydropteridine diphosphate from 7,8-dihydroneopterin triphosphate
Step 3 of 4: dihydroneopterin aldolase (EC 4.1.2.25); 7,8-dihydroneopterin epimerase (EC 5.1.99.8). Genes: EES38_11320 (A0A3N9TFZ6)
  7,8-dihydroneopterin = 6-hydroxymethyl-7,8-dihydropterin + glycolaldehyde [RHEA:10540]
  7,8-dihydroneopterin = 7,8-dihydromonapterin [RHEA:45328]

Sub-pathway: 7,8-dihydrofolate from 2-amino-4-hydroxy-6-hydroxymethyl-7,8-dihydropteridine diphosphate and 4-aminobenzoate
Step 1 of 2: dihydropteroate synthase (EC 2.5.1.15). Genes: folP (EES38_04395, A0A3N9TJV7)
  (7,8-dihydropterin-6-yl)methyl diphosphate + 4-aminobenzoate = 7,8-dihydropteroate + diphosphate [RHEA:19949]
Step 2 of 2: tetrahydrofolate synthase (EC 6.3.2.17); dihydrofolate synthase (EC 6.3.2.12). Genes: EES38_07605 (A0A3N9TGT2)
  (6S)-5,6,7,8-tetrahydrofolyl-(gamma-L-Glu)(n) + L-glutamate + ATP = (6S)-5,6,7,8-tetrahydrofolyl-(gamma-L-Glu)(n+1) + ADP + phosphate + H(+) [RHEA:10580]
  7,8-dihydropteroate + L-glutamate + ATP = 7,8-dihydrofolate + ADP + phosphate + H(+) [RHEA:23584]
  10-formyltetrahydrofolyl-(gamma-L-Glu)(n) + L-glutamate + ATP = 10-formyltetrahydrofolyl-(gamma-L-Glu)(n+1) + ADP + phosphate + H(+) [RHEA:51904]
  (6R)-5,10-methylenetetrahydrofolyl-(gamma-L-Glu)(n) + L-glutamate + ATP = (6R)-5,10-methylenetetrahydrofolyl-(gamma-L-Glu)(n+1) + ADP + phosphate + H(+) [RHEA:51912]

Sub-pathway: 5,6,7,8-tetrahydrofolate from 7,8-dihydrofolate
Step 1 of 1: dihydrofolate reductase (EC 1.5.1.3). Genes: EES38_10920 (A0A3N9TGG0)
  (6S)-5,6,7,8-tetrahydrofolate + NADP(+) = 7,8-dihydrofolate + NADPH + H(+) [RHEA:15009]

Not placed at a step:
Other members. Genes: folK (EES38_11325, A0A3N9TFA0), folK (EES38_04265, A0A3N9TI08)
